MapMan bin: Cell wall organisation > cutin and suberin > export > cuticular lipid exporter (PEC1)
Species: Carica papaya
Database: MapMan bin assignment (PLAZA 5.0)
Identifier: 21.9.4.3
Parent bin: Cell wall organisation > cutin and suberin > export

Genes assigned to this bin (1):
- Cpa.g.sc23.164
